EMBL GEMs Aneurinibacillus thermoaerophilus L 420 91: Transport, Outer Membrane Porin
Organism: Aneurinibacillus thermoaerophilus L 420 91
58 reactions and 1 gene.
The model file names no subsystems; reactions are grouped by the subsystem or pathway that their identifiers have in BiGG, VMH, KEGG or MetaCyc, so a group may be only a fragment of its pathway.

reaction | equation | compartment | EC | gene rule | PMID
12PPDRtex: (R)-Propane-1,2-diol transport via diffusion (extracellular to periplasm) | (R)-Propane-1,2-diol [extracellular space] <=> (R)-Propane-1,2-diol [periplasm] | several | - | - | -
3PEPTtex: LalaDgluMdap (tripeptide) transport via diffusion (extracellular to periplasm) | L-alanine-D-glutamate-meso-2,6-diaminoheptanedioate [extracellular space] <=> L-alanine-D-glutamate-meso-2,6-diaminoheptanedioate [periplasm] | several | - | - | -
ACACtex: Acetoacetate transport via diffusion (extracellular to periplasm) | Acetoacetate [extracellular space] <=> Acetoacetate [periplasm] | several | - | - | -
ACtex: Acetate transport via diffusion (extracellular to periplasm) | Acetate [extracellular space] <=> Acetate [periplasm] | several | - | WP_091259897.1 | -
ADEtex: Adenine transport via diffusion (extracellular to periplasm) | Adenine [extracellular space] <=> Adenine [periplasm] | several | - | - | -
ANHGMtex: GlcNAc-anhMurNAc transport via diffusion (extracellular to periplasm) | N-Acetyl-D-glucosamine(anhydrous)N-Acetylmuramic acid [extracellular space] <=> N-Acetyl-D-glucosamine(anhydrous)N-Acetylmuramic acid [periplasm] | several | - | - | -
ARGtex: L-arginine transport via diffusion (extracellular to periplasm) | L-Arginine [extracellular space] <=> L-Arginine [periplasm] | several | - | - | -
ASPtex: L-aspartate transport via diffusion (extracellular to periplasm) | L-Aspartate [extracellular space] <=> L-Aspartate [periplasm] | several | - | - | -
BUTtex: Butyrate transport via diffusion (extracellular to periplasm) | Butyrate (n-C4:0) [extracellular space] <=> Butyrate (n-C4:0) [periplasm] | several | - | WP_091259897.1 | -
CA2tex: Calcium (Ca+2) transport via diffusion (extracellular to periplasm) | Calcium [extracellular space] <=> Calcium [periplasm] | several | 3.6.3.8 | WP_091259897.1 | -
CD2tex: Cadmium (Cd+2) transport via diffusion (extracellular to periplasm) | Cadmium [extracellular space] <=> Cadmium [periplasm] | several | - | WP_091259897.1 | -
CLtex: Chloride (Cl-1) transport via diffusion (extracellular to periplasm) | Chloride [extracellular space] <=> Chloride [periplasm] | several | - | WP_091259897.1 | -
CO2tex: CO2 transport via diffusion (extracellular to periplasm) | CO2 [extracellular space] <=> CO2 [periplasm] | several | - | WP_091259897.1 | -
COBALT2tex: Cobalt (Co+2) transport via diffusion (extracellular to periplasm) | Co2+ [extracellular space] <=> Co2+ [periplasm] | several | - | WP_091259897.1 | -
CU2tex: Copper (Cu+2) transport via diffusion (extracellular to periplasm) | Cu2+ [extracellular space] <=> Cu2+ [periplasm] | several | - | WP_091259897.1 | -
CUtex: Copper (Cu+1) transport via diffusion (extracellular to periplasm) | Cu+ [extracellular space] <=> Cu+ [periplasm] | several | - | WP_091259897.1 | -
CYStex: L-cysteine transport via diffusion (extracellular to periplasm) | L-Cysteine [extracellular space] <=> L-Cysteine [periplasm] | several | - | - | -
DALAtex: D-Alanine transport via diffusion (extracellular to periplasm) | D-Alanine [extracellular space] <=> D-Alanine [periplasm] | several | - | - | -
DCAtex: Decanoate transport via diffusion (extracellular to periplasm) | Decanoate (n-C10:0) [extracellular space] <=> Decanoate (n-C10:0) [periplasm] | several | - | - | -
D_LACtex: D-lactate transport via diffusion (extracellular to periplasm) | D-Lactate [extracellular space] <=> D-Lactate [periplasm] | several | - | - | -
ETOHtex: Ethanol transport via diffusion (extracellular to periplasm) | Ethanol [extracellular space] <=> Ethanol [periplasm] | several | - | WP_091259897.1 | -
FE2tex: Iron (II) transport via diffusion (extracellular to periplasm) | Fe2+ [extracellular space] <=> Fe2+ [periplasm] | several | - | WP_091259897.1 | -
FE3tex: Iron (III) transport via diffusion (extracellular to periplasm) | Fe3+ [extracellular space] <=> Fe3+ [periplasm] | several | - | WP_091259897.1 | -
FORtex: Formate transport via diffusion (extracellular to periplasm) | Formate [extracellular space] <=> Formate [periplasm] | several | - | WP_091259897.1 | -
FUMtex: Fumarate transport via diffusion (extracellular to periplasm) | Fumarate [extracellular space] <=> Fumarate [periplasm] | several | - | - | -
GLCURtex: D-glucuronat transport via diffusion (extracellular to periplasm) | D-Glucuronate [extracellular space] <=> D-Glucuronate [periplasm] | several | - | WP_091259897.1 | -
GLYCtex: Glycerol transport via diffusion (extracellular to periplasm) | Glycerol [extracellular space] <=> Glycerol [periplasm] | several | - | WP_091259897.1 | -
H2Otex: H2O transport via diffusion (extracellular to periplasm) | H2O [extracellular space] <=> H2O [periplasm] | several | - | WP_091259897.1 (can also be spontaneous) | -
H2tex: Hydrogen transport via diffusion (extracellular to periplasm) | H2 [extracellular space] <=> H2 [periplasm] | several | - | WP_091259897.1 | -
Htex: Proton transport via diffusion (extracellular to periplasm) | H+ [extracellular space] <=> H+ [periplasm] | several | - | WP_091259897.1 | -
HYXNtex: Hypoxanthine transport via diffusion (extracellular to periplasm) | Hypoxanthine [extracellular space] <=> Hypoxanthine [periplasm] | several | - | WP_091259897.1 | -
ILEtex: L-isoleucine transport via diffusion (extracellular to periplasm) | L-Isoleucine [extracellular space] <=> L-Isoleucine [periplasm] | several | - | WP_091259897.1 | -
Ktex: Potassium transport via diffusion (extracellular to periplasm) | Potassium [extracellular space] <=> Potassium [periplasm] | several | - | WP_091259897.1 | -
LEUtex: L-leucine transport via diffusion (extracellular to periplasm) | L-Leucine [extracellular space] <=> L-Leucine [periplasm] | several | - | WP_091259897.1 | -
L_LACtex: L-lactate transport via diffusion (extracellular to periplasm) | L-Lactate [extracellular space] <=> L-Lactate [periplasm] | several | - | - | -
LYStex: L-lysine transport via diffusion (extracellular to periplasm) | L-Lysine [extracellular space] <=> L-Lysine [periplasm] | several | - | WP_091259897.1 | -
MALDtex: D-Malate transport via diffusion (extracellular to periplasm) | D-Malate [extracellular space] <=> D-Malate [periplasm] | several | - | - | -
MEOHtex: Methanol transport via diffusion (extracellular to periplasm) | Methanol [extracellular space] <=> Methanol [periplasm] | several | - | WP_091259897.1 | -
MG2tex: Magnesium (Mg+2) transport via diffusion (extracellular to periplasm) | Magnesium [extracellular space] <=> Magnesium [periplasm] | several | - | WP_091259897.1 | -
MNtex: Manganese (Mn+2) transport via diffusion (extracellular to periplasm) | Mn2+ [extracellular space] <=> Mn2+ [periplasm] | several | - | WP_091259897.1 | -
N2Otex: Nitrious oxide transport via diffusion (extracellular to periplasm) | Nitrous oxide [extracellular space] <=> Nitrous oxide [periplasm] | several | - | - | -
NAtex: Sodium transport via diffusion (extracellular to periplasm) | Sodium [extracellular space] <=> Sodium [periplasm] | several | - | WP_091259897.1 | -
NH4tex: Ammonia transport via diffusion (extracellular to periplasm) | Ammonium [extracellular space] <=> Ammonium [periplasm] | several | - | WP_091259897.1 (can also be spontaneous) | -
NI2tex: Nickel transport via diffusion (extracellular to periplasm) | Nickel [extracellular space] <=> Nickel [periplasm] | several | - | WP_091259897.1 | -
NO2tex: Nitrite transport via diffusion (extracellular to periplasm) | Nitrite [extracellular space] <=> Nitrite [periplasm] | several | - | WP_091259897.1 | -
NO3tex: Nitrate transport via diffusion (extracellular to periplasm) | Nitrate [extracellular space] <=> Nitrate [periplasm] | several | - | WP_091259897.1 | -
OAAtex: Oxaloacetate transport via diffusion extracellular to periplasm | Oxaloacetate [extracellular space] <=> Oxaloacetate [periplasm] | several | 5.3.2.2 | - | -
OCTAtex: Octanoate transport via diffusion (extracellular to periplasm) | Octanoate (n-C8:0) [extracellular space] <=> Octanoate (n-C8:0) [periplasm] | several | - | - | -
OROTtex: Orotate transport via diffusion (extracellular to periplasm) | Orotate [extracellular space] <=> Orotate [periplasm] | several | - | - | -
PItex: Phosphate transport via diffusion (extracellular to periplasm) | Phosphate [extracellular space] <=> Phosphate [periplasm] | several | - | WP_091259897.1 | -
PPAtex: Propionate transport via diffusion | Propionate (n-C3:0) [extracellular space] <=> Propionate (n-C3:0) [periplasm] | several | - | WP_091259897.1 | -
PTRCtex: Putrescine transport via diffusion (extracellular to periplasm) | Putrescine [extracellular space] <=> Putrescine [periplasm] | several | - | - | -
PYRtex: Pyruvate transport via diffusion (extracellular to periplasm) | Pyruvate [extracellular space] <=> Pyruvate [periplasm] | several | - | WP_091259897.1 | -
SO4tex: Sulfate transport via diffusion (extracellular to periplasm) | Sulfate [extracellular space] <=> Sulfate [periplasm] | several | - | WP_091259897.1 | -
TARTRtex: Tartrate transport via diffusion (extracellular to periplasm) | L-tartrate [extracellular space] <=> L-tartrate [periplasm] | several | - | - | -
TAURtex: Taurine transport via diffusion (extracellular to periplasm) | Taurine [extracellular space] <=> Taurine [periplasm] | several | - | WP_091259897.1 | -
VALtex: L-valine transport via diffusion (extracellular to periplasm) | L-Valine [extracellular space] <=> L-Valine [periplasm] | several | - | WP_091259897.1 | -
Zn2tex: Zinc (Zn+2) transport via diffusion (extracellular to periplasm) | Zinc [extracellular space] <=> Zinc [periplasm] | several | - | WP_091259897.1 | -